IMP biosynthesis via salvage pathway in Nakamurella flava

Class: Purine metabolism. Proteins placed by automatic annotation (unreviewed entries).

Sub-pathway: IMP from hypoxanthine
Step 1 of 1: hypoxanthine phosphoribosyltransferase (EC 2.4.2.8). Genes: hpt (FDO65_13425, A0A4U6QFW5)
  IMP + diphosphate = hypoxanthine + 5-phospho-alpha-D-ribose 1-diphosphate [RHEA:17973]
  GMP + diphosphate = guanine + 5-phospho-alpha-D-ribose 1-diphosphate [RHEA:25424]
